Organism: Clostridium butyricum E4 str. BoNT E BL5262. Proteins placed by automatic annotation (unreviewed entries).

Other members. Genes: CLP_0575 (C4IBN0), CLP_4398 (C4IN22)

Pathway: sucrose metabolism (glycan biosynthesis) in Clostridium butyricum E4 str. BoNT E BL5262.
